One subsystem of EMBL GEMs Streptomyces oceani SCSIO 02100, a genome-scale metabolic model of Streptomyces oceani SCSIO 02100: 7 reactions and 7 genes.
The model file names no subsystems; reactions are grouped by the subsystem or pathway that their identifiers have in BiGG, VMH, KEGG or MetaCyc, so a group may be only a fragment of its pathway.

1. Malate synthase, EC 2.3.3.9
   Acetyl-CoA + Glyoxylate + H2O → CoA + H+ + L-Malate  (cytosol)
   Genes: WP_070196023.1

2. Malic enzyme (NAD), EC 1.1.1.39
   L-Malate + NAD+ → CO2 + NADH + Pyruvate  (cytosol)
   Genes: WP_070194716.1 or WP_070196910.1

3. Malic enzyme (NADP), EC 1.1.1.40
   L-Malate + NADP+ → CO2 + NADPH + Pyruvate  (cytosol)
   Genes: WP_070194716.1 or WP_070196910.1

4. Inorganic diphosphatase, EC 3.6.1.1
   H2O + Diphosphate → H+ + 2 Phosphate  (cytosol)
   Genes: WP_070198850.1 or WP_070198907.1

5. Inorganic triphosphatase, EC 3.6.1.25
   H2O + Inorganic triphosphate → H+ + Phosphate + Diphosphate  (cytosol)
   Genes: WP_070198907.1

6. Phosphoenolpyruvate carboxylase, EC 4.1.1.31
   CO2 + H2O + Phosphoenolpyruvate → H+ + Oxaloacetate + Phosphate  (cytosol)
   Genes: WP_070195119.1

7. Phosphoenolpyruvate carboxykinase, EC 4.1.1.49
   ATP + Oxaloacetate → ADP + CO2 + Phosphoenolpyruvate  (cytosol)
   Genes: WP_070195425.1

Subsystem: Anaplerotic Reactions